# Bacterial secretion system - Sedimentisphaera salicampi
KEGG pathway pbp03070
Organism: Sedimentisphaera salicampi (Prokaryotes > Bacteria > Planctomycetota > Sedimentisphaera)
Derived from the reference map by orthology, which does not show that the pathway is active here.
Class: Environmental Information Processing > Membrane transport

Genes
bepC (STSP1_01277): Outer membrane efflux protein BepC precursor [K12340]
gspD_1 (STSP1_01962): Putative general secretion pathway protein D [K02453]
xcpQ (STSP1_02137): General secretion pathway protein D [K02453]
gspD_2 (STSP1_02252): Putative general secretion pathway protein D [K02453]
epsF_4 (STSP1_02255): General secretion pathway protein F [K02455]
xcpT_8 (STSP1_01954): PilD-dependent protein PddA [K02456]
xcpT_10 (STSP1_02256): PilD-dependent protein PddA [K02456]
STSP1_01956: type II secretion system protein I [K02458]
xpsE_2 (STSP1_01952): Type II traffic warden ATPase [K02454; EC 7.4.2.8]
epsE_2 (STSP1_02254): Type II traffic warden ATPase [K02454; EC 7.4.2.8]
gspE (STSP1_00572): Type II traffic warden ATPase [K02454; EC 7.4.2.8]
STSP1_01764: bifunctional preprotein translocase subunit SecD/SecF [K12257]
STSP1_00985: preprotein translocase subunit SecE [K03073]
secG (STSP1_01846): Preprotein translocase band 1 subunit [K03075]
STSP1_02089: preprotein translocase subunit SecY [K03076]
STSP1_01763: preprotein translocase subunit YajC [K03210]
yidC (STSP1_02296): Oxa1Ec [K03217]
STSP1_01403: preprotein translocase subunit SecA [K03070; EC 7.4.2.8]
ftsY (STSP1_00099): Signal recognition particle receptor FtsY [K03110]
ffh (STSP1_00057): signal recognition particle protein [K03106; EC 3.6.5.4]
tatAd (STSP1_00422): Sec-independent protein translocase protein TatAd [K03116]
tatC (STSP1_00816): Sec-independent protein translocase protein TatC [K03118]
STSP1_01312: type VI secretion system Vgr family protein [K11904]
STSP1_01325: type VI secretion system effector, Hcp1 family [K11903]
STSP1_01317: type VI secretion protein IcmF [K11891]
STSP1_01318: type IV/VI secretion system protein, DotU family [K11892]
clpB (STSP1_01313): Chaperone protein ClpB [K11907]
